Organism: Pelusios castaneus. Proteins placed by automatic annotation (unreviewed entries).

Member: alpha-1,3-mannosyl-glycoprotein 2-beta-N-acetylglucosaminyltransferase (EC 2.4.1.101). Genes: ENSPCEG00000005556.1 (A0A8C8RKI9)
  N(4)-(alpha-D-Man-(1->3)-[alpha-D-Man-(1->3)-[alpha-D-Man-(1->6)]-alpha-D-Man-(1->6)]-beta-D-Man-(1->4)-beta-D-GlcNAc-(1->4)-beta-D-GlcNAc)-L-asparaginyl-[protein] (N-glucan mannose isomer 5A1,2) + UDP-N-acetyl-alpha-D-glucosamine = N(4)-{beta-D-GlcNAc-(1->2)-alpha-D-Man-(1->3)-[alpha-D-Man-(1->3)-[alpha-D-Man-(1->6)]-alpha-D-Man-(1->6)]-beta-D-Man-(1->4)-beta-D-GlcNAc-(1->4)-beta-D-GlcNAc}-L-asparaginyl-[protein] + UDP + H(+) [RHEA:11456]
Member: alpha-1,6-mannosyl-glycoprotein 2-beta-N-acetylglucosaminyltransferase (EC 2.4.1.143). Genes: ENSPCEG00000015840.1 (A0A8C8SEN2)
  an N(4)-{beta-D-GlcNAc-(1->2)-alpha-D-Man-(1->3)-[alpha-D-Man-(1->6)]-beta-D-Man-(1->4)-beta-D-GlcNAc-(1->4)-beta-D-GlcNAc}-L-asparaginyl-[protein] + UDP-N-acetyl-alpha-D-glucosamine = N(4)-{beta-D-GlcNAc-(1->2)-alpha-D-Man-(1->3)-[beta-D-GlcNAc-(1->2)-alpha-D-Man-(1->6)]-beta-D-Man-(1->4)-beta-D-GlcNAc-(1->4)-beta-D-GlcNAc}-L-asparaginyl-[protein] + UDP + H(+) [RHEA:12941]
Member: glycoprotein 6-alpha-L-fucosyltransferase (EC 2.4.1.68). Genes: ENSPCEG00000001905.1 (A0A8C8R9S0)
  N(4)-{beta-D-GlcNAc-(1->2)-alpha-D-Man-(1->3)-[beta-D-GlcNAc-(1->2)-alpha-D-Man-(1->6)]-beta-D-Man-(1->4)-beta-D-GlcNAc-(1->4)-beta-D-GlcNAc}-L-asparaginyl-[protein] + GDP-beta-L-fucose = an N(4)-{beta-D-GlcNAc-(1->2)-alpha-D-Man-(1->3)-[beta-D-GlcNAc-(1->2)-alpha-D-Man-(1->6)]-beta-D-Man-(1->4)-beta-D-GlcNAc-(1->4)-[alpha-L-Fuc-(1->6)]-beta-D-GlcNAc}-L-asparaginyl-[protein] + GDP + H(+) [RHEA:12985]
Member: UDP-N-acetylglucosamine--dolichyl-phosphate N-acetylglucosaminephosphotransferase (EC 2.7.8.15). Genes: ENSPCEG00000008650.1 (A0A8C8RU93)
  a di-trans,poly-cis-dolichyl phosphate + UDP-N-acetyl-alpha-D-glucosamine = an N-acetyl-alpha-D-glucosaminyl-diphospho-di-trans,poly-cis-dolichol + UMP [RHEA:13289]
Member: dolichyldiphosphatase (EC 3.6.1.43). Genes: ENSPCEG00000008952.1 (A0A8C8RX21)
  a di-trans,poly-cis-dolichyl diphosphate + H2O = a di-trans,poly-cis-dolichyl phosphate + phosphate + H(+) [RHEA:14385]
Member: xylosylprotein 4-beta-galactosyltransferase (EC 2.4.1.133). Genes: ENSPCEG00000016637.1 (A0A8C8SLP9)
  3-O-(beta-D-xylosyl)-L-seryl-[protein] + UDP-alpha-D-galactose = 3-O-(beta-D-galactosyl-(1->4)-beta-D-xylosyl)-L-seryl-[protein] + UDP + H(+) [RHEA:15297]
Member: N-acetylgalactosaminide beta-1,3-galactosyltransferase (EC 2.4.1.122). Genes: ENSPCEG00000003058.1 (A0A8C8RDV5), ENSPCEG00000018517.1 (A0A8C8ST19), ENSPCEG00000018518.1 (A0A8C8SVX6), ENSPCEG00000003069.1 (A0A8C8VFA8)
  an N-acetyl-alpha-D-galactosaminyl derivative + UDP-alpha-D-galactose = a beta-D-galactosyl-(1->3)-N-acetyl-alpha-D-galactosaminyl derivative + UDP + H(+) [RHEA:15621]
Member: glucuronosyl-N-acetylglucosaminyl-proteoglycan 4-alpha-N-acetylglucosaminyltransferase (EC 2.4.1.224). Genes: ENSPCEG00000019539.1 (A0A8C8SWQ1)
  3-O-{[(1->4)-beta-D-GlcA-(1->4)-alpha-D-GlcNAc](n)-(1->4)-beta-D-GlcA-(1->3)-beta-D-Gal-(1->3)-beta-D-Gal-(1->4)-beta-D-Xyl}-L-seryl-[protein] + UDP-N-acetyl-alpha-D-glucosamine = 3-O-{alpha-D-GlcNAc-[(1->4)-beta-D-GlcA-(1->4)-alpha-D-GlcNAc](n)-(1->4)-beta-D-GlcA-(1->3)-beta-D-Gal-(1->3)-beta-D-Gal-(1->4)-beta-D-Xyl}-L-seryl-[protein] + UDP + H(+) [RHEA:16213]
Member: alpha-1,6-mannosyl-glycoprotein 6-beta-N-acetylglucosaminyltransferase (EC 2.4.1.155). Genes: ENSPCEG00000017907.1 (A0A8C8SQL4), ENSPCEG00000018635.1 (A0A8C8SUK5)
  N(4)-{beta-D-GlcNAc-(1->2)-[beta-D-GlcNAc-(1->4)]-alpha-D-Man-(1->3)-[beta-D-GlcNAc-(1->2)-alpha-D-Man-(1->6)]-beta-D-Man-(1->4)-beta-D-GlcNAc-(1->4)-beta-D-GlcNAc}-L-asparaginyl-[protein] + UDP-N-acetyl-alpha-D-glucosamine = N(4)-{beta-D-GlcNAc-(1->2)-[beta-D-GlcNAc-(1->4)]-alpha-D-Man-(1->3)-[beta-D-GlcNAc-(1->2)-[beta-D-GlcNAc-(1->6)]-alpha-D-Man-(1->6)]-beta-D-Man-(1->4)-beta-D-GlcNAc-(1->4)-beta-D-GlcNAc}-L-asparaginyl-[protein] + UDP + H(+) [RHEA:16921]
Member: dolichyl-phosphate-mannose--protein mannosyltransferase (EC 2.4.1.109). Genes: ENSPCEG00000012495.1 (A0A8C8S7D6), ENSPCEG00000000766.1 (A0A8C8VE79)
  a di-trans,poly-cis-dolichyl beta-D-mannosyl phosphate + L-seryl-[protein] = 3-O-(alpha-D-mannosyl)-L-seryl-[protein] + a di-trans,poly-cis-dolichyl phosphate + H(+) [RHEA:17377]
  a di-trans,poly-cis-dolichyl beta-D-mannosyl phosphate + L-threonyl-[protein] = 3-O-(alpha-D-mannosyl)-L-threonyl-[protein] + a di-trans,poly-cis-dolichyl phosphate + H(+) [RHEA:53396]
Member: N-acetyllactosamine synthase (EC 2.4.1.90). Genes: ENSPCEG00000003948.1 (A0A8C8RFX0), ENSPCEG00000005315.1 (A0A8C8RKY7), ENSPCEG00000012430.1 (A0A8C8S485), ENSPCEG00000013067.1 (A0A8C8S8A2), ENSPCEG00000012452.1 (A0A8C8S8G6)
  N-acetyl-D-glucosamine + UDP-alpha-D-galactose = beta-D-galactosyl-(1->4)-N-acetyl-D-glucosamine + UDP + H(+) [RHEA:17745]
Member: N-acetyllactosamine synthase (EC 2.4.1.90); neolactotriaosylceramide beta-1,4-galactosyltransferase (EC 2.4.1.275); beta-N-acetylglucosaminylglycopeptide beta-1,4-galactosyltransferase (EC 2.4.1.38). Genes: ENSPCEG00000017163.1 (A0A8C8VPD4)
  N-acetyl-D-glucosamine + UDP-alpha-D-galactose = beta-D-galactosyl-(1->4)-N-acetyl-D-glucosamine + UDP + H(+) [RHEA:17745]
  a beta-D-GlcNAc-(1->3)-beta-D-Gal-(1->4)-beta-D-Glc-(1<->1)-Cer(d18:1(4E)) + UDP-alpha-D-galactose = a neolactoside nLc4Cer(d18:1(4E)) + UDP + H(+) [RHEA:31499]
  an N-acetyl-beta-D-glucosaminyl derivative + UDP-alpha-D-galactose = a beta-D-galactosyl-(1->4)-N-acetyl-beta-D-glucosaminyl derivative + UDP + H(+) [RHEA:22932]
  a beta-D-glucosylceramide + UDP-alpha-D-galactose = a beta-D-galactosyl-(1->4)-beta-D-glucosyl-(1<->1)-ceramide + UDP + H(+) [RHEA:62552]
  a neolactoside IV(3)-beta-GlcNAc-nLc4Cer + UDP-alpha-D-galactose = a neolactoside nLc6Cer + UDP + H(+) [RHEA:62548]
Member: dolichyl-phosphate beta-D-mannosyltransferase (EC 2.4.1.83). Genes: ENSPCEG00000013752.1 (A0A8C8S9Z6)
  a di-trans,poly-cis-dolichyl phosphate + GDP-alpha-D-mannose = a di-trans,poly-cis-dolichyl beta-D-mannosyl phosphate + GDP [RHEA:21184]
Member: dolichyl-diphosphooligosaccharide--protein glycotransferase (EC 2.4.99.18). Genes: ENSPCEG00000018194.1 (A0A8C8SQD0), ENSPCEG00000011829.1 (A0A8C8VKL1)
  a di-trans,poly-cis-dolichyl diphosphooligosaccharide + L-asparaginyl-[protein] = N(4)-(oligosaccharide-(1->4)-N-acetyl-beta-D-glucosaminyl-(1->4)-N-acetyl-beta-D-glucosaminyl)-L-asparaginyl-[protein] + a di-trans,poly-cis-dolichyl diphosphate + H(+) [RHEA:22980]
Member: galactosylgalactosylxylosylprotein 3-beta-glucuronosyltransferase (EC 2.4.1.135). Genes: ENSPCEG00000007502.1 (A0A8C8RSB3), ENSPCEG00000009008.1 (A0A8C8RV58), ENSPCEG00000012048.1 (A0A8C8S529), ENSPCEG00000019715.1 (A0A8C8T0A5)
  3-O-(beta-D-galactosyl-(1->3)-beta-D-galactosyl-(1->4)-beta-D-xylosyl)-L-seryl-[protein] + UDP-alpha-D-glucuronate = 3-O-(beta-D-GlcA-(1->3)-beta-D-Gal-(1->3)-beta-D-Gal-(1->4)-beta-D-Xyl)-L-seryl-[protein] + UDP + H(+) [RHEA:24168]
Member: GDP-Man:Man1GlcNAc2-PP-dolichol alpha-1,3-mannosyltransferase (EC 2.4.1.132); GDP-Man:Man2GlcNAc2-PP-dolichol alpha-1,6-mannosyltransferase (EC 2.4.1.257). Genes: ENSPCEG00000004518.1 (A0A8C8RHY9)
  a beta-D-Man-(1->4)-beta-D-GlcNAc-(1->4)-alpha-D-GlcNAc-diphospho-di-trans,poly-cis-dolichol + GDP-alpha-D-mannose = an alpha-D-Man-(1->3)-beta-D-Man-(1->4)-beta-D-GlcNAc-(1->4)-alpha-D-GlcNAc-diphospho-di-trans,poly-cis-dolichol + GDP + H(+) [RHEA:29515]
  an alpha-D-Man-(1->3)-beta-D-Man-(1->4)-beta-D-GlcNAc-(1->4)-alpha-D-GlcNAc-diphospho-di-trans,poly-cis-dolichol + GDP-alpha-D-mannose = an alpha-D-Man-(1->3)-[alpha-D-Man-(1->6)]-beta-D-Man-(1->4)-beta-D-GlcNAc-(1->4)-alpha-D-GlcNAc-diphospho-di-trans,poly-cis-dolichol + GDP + H(+) [RHEA:29519]
  a beta-D-Man-(1->4)-beta-D-GlcNAc-(1->4)-alpha-D-GlcNAc-diphospho-di-trans,poly-cis-dolichol + GDP-alpha-D-mannose = an alpha-D-Man-(1->6)-beta-D-Man-(1->4)-beta-D-GlcNAc-(1->4)-alpha-D-GlcNAc-diphospho-di-trans,poly-cis-dolichol + GDP + H(+) [RHEA:79023]
  an alpha-D-Man-(1->6)-beta-D-Man-(1->4)-beta-D-GlcNAc-(1->4)-alpha-D-GlcNAc-diphospho-di-trans,poly-cis-dolichol + GDP-alpha-D-mannose = an alpha-D-Man-(1->3)-[alpha-D-Man-(1->6)]-beta-D-Man-(1->4)-beta-D-GlcNAc-(1->4)-alpha-D-GlcNAc-diphospho-di-trans,poly-cis-dolichol + GDP + H(+) [RHEA:79027]
Member: GDP-Man:Man3GlcNAc2-PP-dolichol alpha-1,2-mannosyltransferase (EC 2.4.1.131). Genes: ENSPCEG00000015024.1 (A0A8C8SDI5)
  an alpha-D-Man-(1->3)-[alpha-D-Man-(1->6)]-beta-D-Man-(1->4)-beta-D-GlcNAc-(1->4)-alpha-D-GlcNAc-diphospho-di-trans,poly-cis-dolichol + 2 GDP-alpha-D-mannose = an alpha-D-Man-(1->2)-alpha-D-Man-(1->2)-alpha-D-Man-(1->3)-[alpha-D-Man-(1->6)]-beta-D-Man-(1->4)-beta-D-GlcNAc-(1->4)-alpha-D-GlcNAc-diphospho-di-trans,poly-cis-dolichol + 2 GDP + 2 H(+) [RHEA:29523]
Member: dolichyl-P-Man:Man5GlcNAc2-PP-dolichol alpha-1,3-mannosyltransferase (EC 2.4.1.258). Genes: ENSPCEG00000004677.1 (A0A8C8RJ35)
  an alpha-D-Man-(1->2)-alpha-D-Man-(1->2)-alpha-D-Man-(1->3)-[alpha-D-Man-(1->6)]-beta-D-Man-(1->4)-beta-D-GlcNAc-(1->4)-alpha-D-GlcNAc-diphospho-di-trans,poly-cis-dolichol + a di-trans,poly-cis-dolichyl beta-D-mannosyl phosphate = an alpha-D-Man-(1->2)-alpha-D-Man-(1->2)-alpha-D-Man-(1->3)-[alpha-D-Man-(1->3)-alpha-D-Man-(1->6)]-beta-D-Man-(1->4)-beta-D-GlcNAc-(1->4)-alpha-D-GlcNAc-diphospho-di-trans,poly-cis-dolichol + a di-trans,poly-cis-dolichyl phosphate + H(+) [RHEA:29527]
Member: dolichyl-P-Man:Man7GlcNAc2-PP-dolichol alpha-1,6-mannosyltransferase (EC 2.4.1.260). Genes: ENSPCEG00000010057.1 (A0A8C8RXF2)
  an alpha-D-Man-(1->2)-alpha-D-Man-(1->2)-alpha-D-Man-(1->3)-[alpha-D-Man-(1->2)-alpha-D-Man-(1->3)-alpha-D-Man-(1->6)]-beta-D-Man-(1->4)-beta-D-GlcNAc-(1->4)-alpha-D-GlcNAc-diphospho-di-trans,poly-cis-dolichol + a di-trans,poly-cis-dolichyl beta-D-mannosyl phosphate = an alpha-D-Man-(1->2)-alpha-D-Man-(1->2)-alpha-D-Man-(1->3)-[alpha-D-Man-(1->2)-alpha-D-Man-(1->3)-[alpha-D-Man-(1->6)]-alpha-D-Man-(1->6)]-beta-D-Man-(1->4)-beta-D-GlcNAc-(1->4)-alpha-D-GlcNAc-diphospho-di-trans,poly-cis-dolichol + a di-trans,poly-cis-dolichyl phosphate + H(+) [RHEA:29535]
Member: dolichyl-P-Glc:Man9GlcNAc2-PP-dolichol alpha-1,3-glucosyltransferase (EC 2.4.1.267). Genes: ENSPCEG00000018646.1 (A0A8C8SRW6)
  an alpha-D-Man-(1->2)-alpha-D-Man-(1->2)-alpha-D-Man-(1->3)-[alpha-D-Man-(1->2)-alpha-D-Man-(1->3)-[alpha-D-Man-(1->2)-alpha-D-Man-(1->6)]-alpha-D-Man-(1->6)]-beta-D-Man-(1->4)-beta-D-GlcNAc-(1->4)-alpha-D-GlcNAc-diphospho-di-trans,poly-cis-dolichol + a di-trans,poly-cis-dolichyl beta-D-glucosyl phosphate = an alpha-D-Glc-(1->3)-alpha-D-Man-(1->2)-alpha-D-Man-(1->2)-alpha-D-Man-(1->3)-[alpha-D-Man-(1->2)-alpha-D-Man-(1->3)-[alpha-D-Man-(1->2)-alpha-D-Man-(1->6)]-alpha-D-Man-(1->6)]-beta-D-Man-(1->4)-beta-D-GlcNAc-(1->4)-alpha-D-GlcNAc-diphospho-di-trans,poly-cis-dolichol + a di-trans,poly-cis-dolichyl phosphate + H(+) [RHEA:30635]
Member: glucosylceramide beta-1,4-galactosyltransferase (EC 2.4.1.274). Genes: ENSPCEG00000015416.1 (A0A8C8SJP5)
  a beta-D-glucosyl-(1<->1')-N-acylsphing-4-enine + UDP-alpha-D-galactose = a beta-D-Gal-(1->4)-beta-D-Glc-(1<->1)-Cer(d18:1(4E)) + UDP + H(+) [RHEA:31495]
Member: protein O-mannose beta-1,4-N-acetylglucosaminyltransferase (EC 2.4.1.312). Genes: ENSPCEG00000012721.1 (A0A8C8S8R6)
  3-O-(alpha-D-mannosyl)-L-threonyl-[protein] + UDP-N-acetyl-alpha-D-glucosamine = 3-O-(N-acetyl-beta-D-glucosaminyl-(1->4)-alpha-D-mannosyl)-L-threonyl-[protein] + UDP + H(+) [RHEA:37663]
Member. Genes: ENSPCEG00000002453.1 (A0A8C8VEX4)
  3-O-[beta-D-Xyl-(1->4)-Rib-ol-P-Rib-ol-P-3-beta-D-GalNAc-(1->3)-beta-D-GlcNAc-(1->4)-(O-6-P-alpha-D-Man)]-Thr-[protein] + UDP-alpha-D-glucuronate = 3-O-[beta-D-GlcA-(1->3)-beta-D-Xyl-(1->4)-Rib-ol-P-Rib-ol-P-3-beta-D-GalNAc-(1->3)-beta-D-GlcNAc-(1->4)-(O-6-P-alpha-D-Man)]-Thr-[protein] + UDP + H(+) [RHEA:46860]
Member. Genes: ENSPCEG00000003117.1 (A0A8C8RD64), ENSPCEG00000003698.1 (A0A8C8REP7), ENSPCEG00000003688.1 (A0A8C8RF58), ENSPCEG00000018878.1 (A0A8C8SSN8), ENSPCEG00000018890.1 (A0A8C8VQL8)
  a ganglioside GM1 + GDP-beta-L-fucose = a ganglioside Fuc-GM1 + GDP + H(+) [RHEA:48292]
Member: polypeptide N-acetylgalactosaminyltransferase (EC 2.4.1.41). Genes: ENSPCEG00000001329.1 (A0A8C8R871), ENSPCEG00000003474.1 (A0A8C8RE74), ENSPCEG00000004399.1 (A0A8C8RHZ3), ENSPCEG00000011173.1 (A0A8C8S4G7), ENSPCEG00000012085.1 (A0A8C8S704), ENSPCEG00000012045.1 (A0A8C8S854), ENSPCEG00000015313.1 (A0A8C8SFB0), ENSPCEG00000016141.1 (A0A8C8SJY6), ENSPCEG00000019551.1 (A0A8C8SWC0)
  L-threonyl-[protein] + UDP-N-acetyl-alpha-D-galactosamine = a 3-O-[N-acetyl-alpha-D-galactosaminyl]-L-threonyl-[protein] + UDP + H(+) [RHEA:52424]
  L-seryl-[protein] + UDP-N-acetyl-alpha-D-galactosamine = a 3-O-[N-acetyl-alpha-D-galactosaminyl]-L-seryl-[protein] + UDP + H(+) [RHEA:23956]
Member: ditrans,polycis-polyprenyl diphosphate synthase [(2E,6E)-farnesyl diphosphate specific] (EC 2.5.1.87). Genes: ENSPCEG00000015561.1 (A0A8C8SIG7)
  n isopentenyl diphosphate + (2E,6E)-farnesyl diphosphate = a di-trans,poly-cis-polyprenyl diphosphate + n diphosphate [RHEA:53008]
Member: dolichyl-phosphate-mannose--protein mannosyltransferase (EC 2.4.1.109). Genes: ENSPCEG00000000766.1 (A0A8C8R737)
  a di-trans,poly-cis-dolichyl beta-D-mannosyl phosphate + L-threonyl-[protein] = 3-O-(alpha-D-mannosyl)-L-threonyl-[protein] + a di-trans,poly-cis-dolichyl phosphate + H(+) [RHEA:53396]
  a di-trans,poly-cis-dolichyl beta-D-mannosyl phosphate + L-seryl-[protein] = 3-O-(alpha-D-mannosyl)-L-seryl-[protein] + a di-trans,poly-cis-dolichyl phosphate + H(+) [RHEA:17377]
Member: D-ribitol-5-phosphate cytidylyltransferase (EC 2.7.7.40). Genes: ENSPCEG00000003109.1 (A0A8C8RDP1)
  D-ribose 5-phosphate + CTP + H(+) = CDP-D-ribose + diphosphate [RHEA:53872]
  D-ribitol 5-phosphate + CTP + H(+) = CDP-L-ribitol + diphosphate [RHEA:12456]
  D-ribulose 5-phosphate + CTP + H(+) = CDP-D-ribulose + diphosphate [RHEA:53612]
Member: D-ribitol-5-phosphate cytidylyltransferase (EC 2.7.7.40). Genes: ENSPCEG00000003109.1 (A0A8C8RE13)
  D-ribose 5-phosphate + CTP + H(+) = CDP-D-ribose + diphosphate [RHEA:53872]
  D-ribulose 5-phosphate + CTP + H(+) = CDP-D-ribulose + diphosphate [RHEA:53612]
  D-ribitol 5-phosphate + CTP + H(+) = CDP-L-ribitol + diphosphate [RHEA:12456]
Member. Genes: ENSPCEG00000002706.1 (A0A8C8RC34)
  3-O-(alpha-D-mannosyl)-L-threonyl-[protein] + UDP-N-acetyl-alpha-D-glucosamine = 3-O-(N-acetyl-beta-D-glucosaminyl-(1->2)-alpha-D-mannosyl)-L-threonyl-[protein] + UDP + H(+) [RHEA:54128]
Member: 4-galactosyl-N-acetylglucosaminide 3-alpha-L-fucosyltransferase (EC 2.4.1.152); 3-galactosyl-N-acetylglucosaminide 4-alpha-L-fucosyltransferase (EC 2.4.1.65). Genes: ENSPCEG00000009731.1 (A0A8C8RZC4), ENSPCEG00000009770.1 (A0A8C8S0L3), ENSPCEG00000011179.1 (A0A8C8S1Y0)
  an N-acetyl-alpha-neuraminyl-(2->3)-beta-D-galactosyl-(1->4)-N-acetyl-beta-D-glucosaminyl derivative + GDP-beta-L-fucose = an alpha-Neu5Ac-(2->3)-beta-D-Gal-(1->4)-[alpha-L-Fuc-(1->3)]-beta-D-GlcNAc derivative + GDP + H(+) [RHEA:56076]
  a beta-D-galactosyl-(1->4)-N-acetyl-beta-D-glucosaminyl derivative + GDP-beta-L-fucose = a beta-D-galactosyl-(1->4)-[alpha-L-fucosyl-(1->3)]-N-acetyl-beta-D-glucosaminyl derivative + GDP + H(+) [RHEA:14257]
  an alpha-Neu5Ac-(2->3)-beta-D-Gal-(1->4)-beta-D-GlcNAc-(1->3)-beta-D-Gal-(1->4)-[alpha-L-Fuc-(1->3)]-beta-D-GlcNAc derivative + GDP-beta-L-fucose = an alpha-Neu5Ac-(2->3)-beta-D-Gal-(1->4)-[alpha-L-Fuc-(1->3)]-beta-D-GlcNAc-(1->3)-beta-D-Gal-(1->4)-[alpha-L-Fuc-(1->3)]-beta-D-GlcNAc derivative + GDP + H(+) [RHEA:52864]
  beta-D-galactosyl-(1->4)-N-acetyl-D-glucosamine + GDP-beta-L-fucose = beta-D-galactosyl-(1->4)-[alpha-L-fucosyl-(1->3)]-N-acetyl-D-glucosamine + GDP + H(+) [RHEA:62824]
  a beta-D-galactosyl-(1->3)-N-acetyl-beta-D-glucosaminyl derivative + GDP-beta-L-fucose = a beta-D-galactosyl-(1->3)-[alpha-L-fucosyl-(1->4)]-N-acetyl-beta-D-glucosaminyl derivative + GDP + H(+) [RHEA:23628]
  an alpha-Neu5Ac-(2->3)-beta-D-Gal-(1->3)-D-GlcNAc derivative + GDP-beta-L-fucose = an alpha-Neu5Ac-(2->3)-beta-D-Gal-(1->3)-[alpha-L-Fuc-(1->4)]-beta-D-GlcNAc derivative + GDP + H(+) [RHEA:62904]
Member: 4-galactosyl-N-acetylglucosaminide 3-alpha-L-fucosyltransferase (EC 2.4.1.152). Genes: ENSPCEG00000013071.1 (A0A8C8SBH2)
  an N-acetyl-alpha-neuraminyl-(2->3)-beta-D-galactosyl-(1->4)-N-acetyl-beta-D-glucosaminyl derivative + GDP-beta-L-fucose = an alpha-Neu5Ac-(2->3)-beta-D-Gal-(1->4)-[alpha-L-Fuc-(1->3)]-beta-D-GlcNAc derivative + GDP + H(+) [RHEA:56076]
  a beta-D-galactosyl-(1->4)-N-acetyl-beta-D-glucosaminyl derivative + GDP-beta-L-fucose = a beta-D-galactosyl-(1->4)-[alpha-L-fucosyl-(1->3)]-N-acetyl-beta-D-glucosaminyl derivative + GDP + H(+) [RHEA:14257]
  an alpha-Neu5Ac-(2->3)-beta-D-Gal-(1->4)-beta-D-GlcNAc-(1->3)-beta-D-Gal-(1->4)-beta-D-GlcNAc derivative + GDP-beta-L-fucose = an alpha-Neu5Ac-(2->3)-beta-D-Gal-(1->4)-beta-D-GlcNAc-(1->3)-beta-D-Gal-(1->4)-[alpha-L-Fuc-(1->3)]-beta-D-GlcNAc derivative + GDP + H(+) [RHEA:68044]
  a neolactoside nLc4Cer + GDP-beta-L-fucose = a neolactoside III(3)-alpha-Fuc-nLc4Cer + GDP + H(+) [RHEA:48376]
  beta-D-Gal-(1->4)-beta-D-GlcNAc-(1->3)-beta-D-Gal-(1->4)-D-Glc + GDP-beta-L-fucose = beta-D-Gal-(1->4)-[alpha-L-Fuc-(1->3)]-beta-D-GlcNAc-(1->3)-beta-D-Gal-(1->4)-D-Glc + GDP + H(+) [RHEA:77187]
  alpha-N-glycoloylneuraminosyl-(2->3)-beta-D-galactosyl-(1->4)-N-acetyl-beta-D-glucosaminyl-(1->3)-beta-D-galactosyl-(1->4)-N-acetyl-beta-D-glucosaminyl-(1->3)-beta-D-galactosyl-(1->4)-beta-D-glucosyl-(1<->1')-ceramide + GDP-beta-L-fucose = alpha-N-glycoloylneuraminosyl-(2->3)-beta-D-galactosyl-(1->4)-N-acetyl-beta-D-glucosaminyl-(1->3)-beta-D-galactosyl-(1->4)-[alpha-L-fucosyl-(1->3)]-N-acetyl-beta-D-glucosaminyl-(1->3)-beta-D-galactosyl-(1->4)-beta-D-glucosyl-(1<->1')-ceramide + GDP + H(+) [RHEA:48388]
  alpha-D-galactosyl-(1->3)-beta-D-galactosyl-(1->4)-N-acetyl-beta-D-glucosaminyl-(1->3)-beta-D-galactosyl-(1->4)-beta-D-glucosyl-(1<->1')-ceramide + GDP-beta-L-fucose = a neolactoside IV(3)-alpha-Gal,III(3)-alpha-Fuc-nLc4Cer + GDP + H(+) [RHEA:48380]
  an alpha-L-Fuc-(1->2)-beta-D-Gal-(1->4)-beta-D-GlcNAc derivative + GDP-beta-L-fucose = an alpha-L-Fuc-(1->2)-beta-D-Gal-(1->4)-[alpha-L-Fuc-(1->3)]-beta-D-GlcNAc derivative + GDP + H(+) [RHEA:77191]
Member: 4-galactosyl-N-acetylglucosaminide 3-alpha-L-fucosyltransferase (EC 2.4.1.152). Genes: ENSPCEG00000019881.1 (A0A8C8SWE6)
  an N-acetyl-alpha-neuraminyl-(2->3)-beta-D-galactosyl-(1->4)-N-acetyl-beta-D-glucosaminyl derivative + GDP-beta-L-fucose = an alpha-Neu5Ac-(2->3)-beta-D-Gal-(1->4)-[alpha-L-Fuc-(1->3)]-beta-D-GlcNAc derivative + GDP + H(+) [RHEA:56076]
  a beta-D-galactosyl-(1->4)-N-acetyl-beta-D-glucosaminyl derivative + GDP-beta-L-fucose = a beta-D-galactosyl-(1->4)-[alpha-L-fucosyl-(1->3)]-N-acetyl-beta-D-glucosaminyl derivative + GDP + H(+) [RHEA:14257]
  an alpha-Neu5Ac-(2->3)-beta-D-Gal-(1->4)-beta-D-GlcNAc-(1->3)-beta-D-Gal-(1->4)-beta-D-GlcNAc derivative + GDP-beta-L-fucose = an alpha-Neu5Ac-(2->3)-beta-D-Gal-(1->4)-beta-D-GlcNAc-(1->3)-beta-D-Gal-(1->4)-[alpha-L-Fuc-(1->3)]-beta-D-GlcNAc derivative + GDP + H(+) [RHEA:68044]
  an alpha-Neu5Ac-(2->3)-beta-D-Gal-(1->4)-beta-D-GlcNAc6S derivative + GDP-beta-L-fucose = an alpha-Neu5Ac-(2->3)-beta-D-Gal-(1->4)-[alpha-L-Fuc-(1->3)]-beta-D-GlcNAc6S derivative + GDP + H(+) [RHEA:62004]
Member. Genes: ENSPCEG00000007083.1 (A0A8C8RP67), ENSPCEG00000012256.1 (A0A8C8SPY0)
  N(4)-(alpha-D-Man-(1->2)-alpha-D-Man-(1->2)-alpha-D-Man-(1->3)-[alpha-D-Man-(1->2)-alpha-D-Man-(1->3)-[alpha-D-Man-(1->2)-alpha-D-Man-(1->6)]-alpha-D-Man-(1->6)]-beta-D-Man-(1->4)-beta-D-GlcNAc-(1->4)-beta-D-GlcNAc)-L-asparaginyl-[protein] (N-glucan mannose isomer 9A1,2,3B1,2,3) + UDP-alpha-D-glucose = N(4)-(alpha-D-Glc-(1->3)-alpha-D-Man-(1->2)-alpha-D-Man-(1->2)-alpha-D-Man-(1->3)-[alpha-D-Man-(1->2)-alpha-D-Man-(1->3)-[alpha-D-Man-(1->2)-alpha-D-Man-(1->6)]-alpha-D-Man-(1->6)]-beta-D-Man-(1->4)-beta-D-GlcNAc-(1->4)-beta-D-GlcNAc)-L-asparaginyl-[protein] + UDP + H(+) [RHEA:61304]
Member: peptide-O-fucosyltransferase (EC 2.4.1.221). Genes: ENSPCEG00000003401.1 (A0A8C8RFH4), ENSPCEG00000008506.1 (A0A8C8RWR4)
  L-seryl-[protein] + GDP-beta-L-fucose = 3-O-(alpha-L-fucosyl)-L-seryl-[protein] + GDP + H(+) [RHEA:63644]
  L-threonyl-[protein] + GDP-beta-L-fucose = 3-O-(alpha-L-fucosyl)-L-threonyl-[protein] + GDP + H(+) [RHEA:70491]
Member: peptide-O-fucosyltransferase (EC 2.4.1.221). Genes: ENSPCEG00000008506.1 (A0A8C8RWS9), ENSPCEG00000012728.1 (A0A8C8S920)
  L-threonyl-[protein] + GDP-beta-L-fucose = 3-O-(alpha-L-fucosyl)-L-threonyl-[protein] + GDP + H(+) [RHEA:70491]
  L-seryl-[protein] + GDP-beta-L-fucose = 3-O-(alpha-L-fucosyl)-L-seryl-[protein] + GDP + H(+) [RHEA:63644]
Member: polyprenal reductase (EC 1.3.1.94); 3-oxo-5alpha-steroid 4-dehydrogenase (NADP(+)) (EC 1.3.1.22). Genes: ENSPCEG00000005812.1 (A0A8C8VGX4)
  a di-trans,poly-cis-dolichal + NADP(+) = a di-trans,poly-cis-polyprenal + NADPH + H(+) [RHEA:80727]
  a 3-oxo-5alpha-steroid + NADP(+) = a 3-oxo-Delta(4)-steroid + NADPH + H(+) [RHEA:54384]
  androst-4-ene-3,17-dione + NADPH + H(+) = 5alpha-androstan-3,17-dione + NADP(+) [RHEA:50816]
  17beta-hydroxy-5alpha-androstan-3-one + NADP(+) = testosterone + NADPH + H(+) [RHEA:50820]
Other members. Genes: ENSPCEG00000000453.1 (A0A8C8R6B6), ENSPCEG00000001150.1 (A0A8C8R7U8), ENSPCEG00000002315.1 (A0A8C8RB76), ENSPCEG00000003145.1 (A0A8C8REB8), ENSPCEG00000004906.1 (A0A8C8RIH4), ENSPCEG00000005353.1 (A0A8C8RJY5), ENSPCEG00000005562.1 (A0A8C8RM38), ENSPCEG00000006380.1 (A0A8C8RMI9), ENSPCEG00000006631.1 (A0A8C8RN40), ENSPCEG00000007224.1 (A0A8C8RRI7), ENSPCEG00000006845.1 (A0A8C8RSL2), ENSPCEG00000007362.1 (A0A8C8RSX4), ENSPCEG00000008835.1 (A0A8C8RUT3), ENSPCEG00000011498.1 (A0A8C8S4Y8), ENSPCEG00000013989.1 (A0A8C8S8P7), ENSPCEG00000013067.1 (A0A8C8SC14), ENSPCEG00000014237.1 (A0A8C8SC96), ENSPCEG00000016007.1 (A0A8C8SHI6), ENSPCEG00000015864.1 (A0A8C8SIW2), ENSPCEG00000017517.1 (A0A8C8SQ98), ENSPCEG00000019294.1 (A0A8C8SYL5), ENSPCEG00000002865.1 (A0A8C8VFE3), ENSPCEG00000003921.1 (A0A8C8VFS5), ENSPCEG00000005062.1 (A0A8C8VGF5), ENSPCEG00000008330.1 (A0A8C8VIG8), ENSPCEG00000009092.1 (A0A8C8VIY7), ENSPCEG00000014629.1 (A0A8C8VMM4), ENSPCEG00000018372.1 (A0A8C8VQ93)

Pathway: protein glycosylation (protein modification) in Pelusios castaneus.
